Pathway: Starch and sucrose metabolism - Desulfurispirillum indicum
KEGG pathway din00500
Organism: Desulfurispirillum indicum (Prokaryotes > Bacteria > Chrysiogenota > Desulfurispirillum)
Projected from a reference pathway through KEGG orthologs, so not all of it need apply to this organism.
Only part of this genome's gene assignments is listed here.
Class: Metabolism > Carbohydrate metabolism

Glycogen degradation, glycogen => glucose-6P (module M00855, partly present):
(1) Starch => D-Glucose 1-phosphate. Starch + Orthophosphate <=> Amylose + D-Glucose 1-phosphate (R02111, EC 2.4.1.1). Catalysed by glycogen phosphorylase: Selin_0576.
(2) D-Glucose 1-phosphate <=> D-Glucose 6-phosphate (R08639, EC 5.4.2.2). Catalysed by phosphomannomutase / phosphoglucomutase: Selin_2216.

Further reactions:
* D-Glucose 6-phosphate <=> D-Fructose 6-phosphate (R00771, EC 5.3.1.9). Catalysed by glucose-6-phosphate isomerase: Selin_1312.
